Organism: Kitasatospora acidiphila. Proteins placed by automatic annotation (unreviewed entries).

Member: glycerol-3-phosphate dehydrogenase [NAD(P)(+)] (EC 1.1.1.94); glycerol-3-phosphate dehydrogenase (NAD(+)) (EC 1.1.1.8). Genes: gpsA (E6W39_15190, A0A540W304)
  sn-glycerol 3-phosphate + NAD(+) = dihydroxyacetone phosphate + NADH + H(+) [RHEA:11092]
  sn-glycerol 3-phosphate + NADP(+) = dihydroxyacetone phosphate + NADPH + H(+) [RHEA:11096]

Pathway: glycerophospholipid metabolism (membrane lipid metabolism) in Kitasatospora acidiphila.
